Pyruvate oxidation in Allosaccharopolyspora coralli E2A

Genome GCF_009664835.1 (Actinomycetota); 7 of 10 orthologous groups present.

- AcoB, Pyruvate/2-oxoglutarate/acetoin dehydrogenase complex, dehydrogenase (E1) component, beta subunit (COG0022; EC 1.2.4.1): GIY23_RS10185 (WP_228717645.1, 737 aa), GIY23_RS11705 (WP_154076684.1, 343 aa), GIY23_RS15770 (WP_154077358.1, 330 aa), GIY23_RS22165 (WP_154078417.1, 339 aa)
  N(6)-[(R)-lipoyl]-L-lysyl-[protein] + pyruvate + H(+) = N(6)-[(R)-S(8)-acetyldihydrolipoyl]-L-lysyl-[protein] + CO2
- AceF, Pyruvate/2-oxoglutarate dehydrogenase complex, dihydrolipoamide acyltransferase (E2) component (COG0508; EC 2.3.1.12): GIY23_RS07490 (WP_154075983.1, 599 aa), GIY23_RS11700 (WP_228717237.1, 441 aa), GIY23_RS15765 (WP_187351904.1, 425 aa), GIY23_RS18465 (WP_154077816.1, 1274 aa), GIY23_RS22170 (WP_154078418.1, 470 aa)
  N(6)-[(R)-dihydrolipoyl]-L-lysyl-[protein] + acetyl-CoA = N(6)-[(R)-S(8)-acetyldihydrolipoyl]-L-lysyl-[protein] + CoA
- PorA, Pyruvate:ferredoxin oxidoreductase or related 2-oxoacid:ferredoxin oxidoreductase, alpha subunit (COG0674; EC 1.2.7.1): GIY23_RS13105 (WP_228717269.1, 632 aa)
  2 oxidized [2Fe-2S]-[ferredoxin] + pyruvate + CoA = 2 reduced [2Fe-2S]-[ferredoxin] + acetyl-CoA + CO2 + H(+)
- PorB, Pyruvate:ferredoxin oxidoreductase or related 2-oxoacid:ferredoxin oxidoreductase, beta subunit (COG1013; EC 1.2.7.1): GIY23_RS13100 (WP_154076916.1, 353 aa)
  2 oxidized [2Fe-2S]-[ferredoxin] + pyruvate + CoA = 2 reduced [2Fe-2S]-[ferredoxin] + acetyl-CoA + CO2 + H(+)
- PorG, Pyruvate:ferredoxin oxidoreductase or related 2-oxoacid:ferredoxin oxidoreductase, gamma subunit (COG1014; EC 1.2.7.1): GIY23_RS13105 (WP_228717269.1, 632 aa)
  2 oxidized [2Fe-2S]-[ferredoxin] + pyruvate + CoA = 2 reduced [2Fe-2S]-[ferredoxin] + acetyl-CoA + CO2 + H(+)
- AcoA, TPP-dependent pyruvate or acetoin dehydrogenase subunit alpha (COG1071; EC 1.2.4.1): GIY23_RS10185 (WP_228717645.1, 737 aa), GIY23_RS11710 (WP_154076685.1, 373 aa), GIY23_RS15775 (WP_154077359.1, 368 aa), GIY23_RS22160 (WP_154078416.1, 403 aa)
  N(6)-[(R)-lipoyl]-L-lysyl-[protein] + pyruvate + H(+) = N(6)-[(R)-S(8)-acetyldihydrolipoyl]-L-lysyl-[protein] + CO2
- AceE, Pyruvate dehydrogenase complex, dehydrogenase (E1) component (COG2609; EC 1.2.4.1): GIY23_RS07170 (WP_154075933.1, 953 aa)
  N(6)-[(R)-lipoyl]-L-lysyl-[protein] + pyruvate + H(+) = N(6)-[(R)-S(8)-acetyldihydrolipoyl]-L-lysyl-[protein] + CO2
Not found in this genome: PorD (COG1144), PflD (COG1882), PDC1 (COG3961)
